A KEGG organism pathway
Organism: Vibrio furnissii (Prokaryotes > Bacteria > other Gammaproteobacteria > Vibrio)
Derived from the reference map by orthology, which does not show that the pathway is active here.

Reactions:
* 3-Chloro-2-methyldienelactone => 3-Chloro-2-methylmaleylacetate. 3-Chloro-2-methyldienelactone + H2O <=> 3-Chloro-2-methylmaleylacetate (R09220, EC 3.1.1.45). Catalysed by carboxymethylenebutenolidase: vfu_A01020.
* 2-Chloro-5-methyl-cis-dienelactone => 2-Chloro-5-methylmaleylacetate. 2-Chloro-5-methyl-cis-dienelactone + H2O <=> 2-Chloro-5-methylmaleylacetate (R09222, EC 3.1.1.45). Catalysed by carboxymethylenebutenolidase: vfu_A01020.

The pathway described above: Toluene degradation - Vibrio furnissii
KEGG pathway vfu00623
Class: Metabolism > Xenobiotics biodegradation and metabolism
